Organism: Daucus carota subsp. Sativus
Source: CarrotCyc enzyme list, placed on PMN pathways by enzyme name (computationally predicted pathway/genome database)

Reaction steps:
1. laurate + NADH + dioxygen + H+ => 12-hydroxylaurate + NAD+ + H2O (EC 1.14.13)
   no enzyme is linked to this step in the database
2. laurate + NADPH + dioxygen + H+ => 11-hydroxydodecanoate + NADP+ + H2O (EC 1.14.13)
   enzyme: laurate 11-monooxygenase, encoded by DCAR_026855, DCAR_026866, DCAR_015022, DCAR_015032, DCAR_002327, DCAR_010185, DCAR_015031, DCAR_015422, DCAR_026854, DCAR_026862, DCAR_026863, DCAR_026852, DCAR_026853, DCAR_028130, DCAR_026856, DCAR_026864, DCAR_026865

Genes (17): DCAR_026855, DCAR_026866, DCAR_015022, DCAR_015032, DCAR_002327, DCAR_010185, DCAR_015031, DCAR_015422, DCAR_026854, DCAR_026862, DCAR_026863, DCAR_026852, DCAR_026853, DCAR_028130, DCAR_026856, DCAR_026864, DCAR_026865

Pathway name: ω- hydroxylation of laurate

Identifier: PWY-6468
Pathway class: Unusual Fatty Acid Biosynthesis
Evidence in the reference record: computational

Summary (from the reference record of this pathway):
Omega fatty acids are hypothesized to play a role in cell signaling processes. They also present an alternate route for fatty acid metabolism. Mammalian omega hydroxylases such as the ones in rat and humans have shown to be responsible for the metabolism of arachidonic acid to its omega hydroxy derivatives reviewed here [PMID 11513330]. Fatty acid monooxygenases found in tubers were speculated to play a part in plant defense, as they form suberin. Their role in suberization during wound healing in tubers was demonstrated in studies conducted in 1978 [PMID 16662431], [PMID 710415]. Subsequently omega fatty acid hydroxylases have been demonstrated to play a role in plant defense in the model plant Arabidopsis [PMID 17868380]. Vicia sativa seedlings hydroxylate ω-1 laurate exclusively at the methyl terminus, and this has helped in the development of an experimental system to study the stereochemistry and regioselectivity of fatty acid hydroxylases. A single cytochrome P-450 isoenzyme from Vicia sativa microsomes are able to ω-hydroxylaurate and in-chain unsaturated analogs, and to epoxygenate 11-dodecenoic acid [PMID 1543735]. 11-Dodecynoic acid is a potent and specific inactivator of Vicia sativa [PMID 3341756] and Helianthus tuberosus lauric ω-hydroxylases [PMID 6742847].
